TRNA-queuosine biosynthesis in Planococcus maritimus

Class: tRNA modification. Proteins placed by automatic annotation (unreviewed entries).

Member: preQ1 synthase (EC 1.7.1.13). Genes: queF (H1Q58_01440, A0A7D7RGU7)
  7-aminomethyl-7-carbaguanine + 2 NADP(+) = 7-cyano-7-carbaguanine + 2 NADPH + 3 H(+) [RHEA:13409]
Member: tRNA-guanosine(34) preQ1 transglycosylase (EC 2.4.2.29). Genes: tgt (H1Q58_07110, A0A150W5B7)
  7-aminomethyl-7-carbaguanine + guanosine(34) in tRNA = 7-aminomethyl-7-carbaguanosine(34) in tRNA + guanine [RHEA:24104]
Member: S-adenosylmethionine:tRNA ribosyltransferase-isomerase (EC 2.4.99.17). Genes: queA (H1Q58_07105, A0A7D7SJN1)
  7-aminomethyl-7-carbaguanosine(34) in tRNA + S-adenosyl-L-methionine = epoxyqueuosine(34) in tRNA + adenine + L-methionine + 2 H(+) [RHEA:32155]
